Protein glycosylation in Actinomyces graevenitzii C83

Class: Protein modification. Proteins placed by automatic annotation (unreviewed entries).

Other members. Genes: HMPREF0045_01752 (G9PHM8)
